16bestgem Fragilariopsis cylindrus: D-myo-inositol (1,3,4)-trisphosphate biosynthesis
Organism: Fragilariopsis cylindrus
3 reactions and 7 genes.

1. ATP:1D-myo-inositol-1,4,5-trisphosphate 3-phosphotransferase (2.7.1.127-RXN)
   D-myo-inositol (1,4,5)-trisphosphate + ATP -> H+ + D-myo-inositol (1,3,4,5)-tetrakisphosphate + ADP  (cytosol)
   Genes: FRACYDRAFT_248393

2. D-myo-Inositol 1,3,4,5-tetrakisphosphate 3-phosphohydrolase (3.1.3.62-RXN)
   D-myo-inositol (1,3,4,5)-tetrakisphosphate + H2O -> D-myo-inositol (1,4,5)-trisphosphate + phosphate  (cytosol)
   Genes: (FRACYDRAFT_178126) or (FRACYDRAFT_227748)

3. D-myo-Inositol 1,3,4,5-tetrakisphosphate 5-phosphohydrolase (RXN-8730)
   D-myo-inositol (1,3,4,5)-tetrakisphosphate + H2O -> D-myo-inositol (1,3,4)-trisphosphate + phosphate  (cytosol)
   Genes: (FRACYDRAFT_238834) or (FRACYDRAFT_167635) or (FRACYDRAFT_164615) or (FRACYDRAFT_194512)